# Secondary metabolism > phenolics > flavonoid biosynthesis > isoflavonoids > isoflavone synthase

Organism: Lotus japonicus
Source: MapMan bin assignment (PLAZA 5.0)

Genes assigned to this bin (9):
- Lj5g0001929
- Lj5g0009124
- Lj3g0027688
- Lj5g0007305
- Lj5g0012646
- Lj5g0024549
- Lj3g0014765
- Lj5g0014829
- Lj1g0003566

Identifier: 9.2.2.9.1
Parent bin: Secondary metabolism > phenolics > flavonoid biosynthesis > isoflavonoids
